Proline biosynthesis in Sulfidibacter corallicola M133

Genome GCF_017498545.1 (Acidobacteriota); 4 of 4 orthologous groups present.

- ProB, Glutamate 5-kinase (COG0263; EC 2.7.2.11): J3U87_RS02005 (WP_237381350.1, 398 aa)
- ProA, Gamma-glutamyl phosphate reductase (COG0014; EC 1.2.1.41): J3U87_RS02010 (WP_237381351.1, 432 aa)
- ProC, Pyrroline-5-carboxylate reductase (COG0345; EC 1.5.1.2): J3U87_RS13850 (WP_237383642.1, 282 aa)
- OCDMu, Ornithine cyclodeaminase (COG2423; EC 4.3.1.12): J3U87_RS03040 (WP_272932455.1, 329 aa), J3U87_RS34195 (WP_237380572.1, 322 aa)
